γ-glutamyl cycle (plant pathway)

Organism: Zea mays B97
Source: MaizeGDB_E2P2_B97 E2P2 pathway table (computationally predicted pathway/genome database)

Steps:
1. glutathione => 5-oxo-L-proline + L-cysteinylglycine (RXNQT-4304)
   no enzyme is linked to this step in the database
   follows step 5
2. L-cysteinylglycine + H2O => L-cysteine + glycine (EC 3.4.13.18; RXN-6622)
   no enzyme is linked to this step in the database
3. 5-oxo-L-proline + 2 H2O + ATP => H+ + L-glutamate + phosphate + ADP (EC 3.5.2.9; 5-OXOPROLINASE-ATP-HYDROLYSING-RXN)
   enzyme: 5-oxoprolinase (ATP-hydrolyzing), encoded by Zm00018ab022200
   follows step 1, 7
4. L-glutamate + L-cysteine + ATP => γ-L-glutamyl-L-cysteine + ADP + phosphate + H+ (EC 6.3.2.2; GLUTCYSLIG-RXN)
   enzyme: glutamate--cysteine ligase, encoded by Zm00018ab245360, Zm00018ab277840, Zm00018ab372510
   follows step 2
5. glycine + γ-L-glutamyl-L-cysteine + ATP => glutathione + ADP + phosphate + H+ (EC 6.3.2.3; GLUTATHIONE-SYN-RXN)
   enzyme: glutathione synthase, encoded by Zm00018ab118500, Zm00018ab118520, Zm00018ab118550, Zm00018ab118670, Zm00018ab118680, Zm00018ab118730, Zm00018ab142300, Zm00018ab413730
6. glutathione => γ-L-glutamyl-L-cysteine (RXNQT-4306)
   no enzyme is linked to this step in the database
7. γ-L-glutamyl-L-cysteine => 5-oxo-L-proline (RXNQT-4305)
   no enzyme is linked to this step in the database

Genes (12): Zm00018ab022200, Zm00018ab245360, Zm00018ab277840, Zm00018ab372510, Zm00018ab118500, Zm00018ab118520, Zm00018ab118550, Zm00018ab118670, Zm00018ab118680, Zm00018ab118730, Zm00018ab142300, Zm00018ab413730

Identifier: PWYQT-4470
Synonyms: glutathione metabolism; GSH metabolism
Pathway class: γ-Glutamyl Cycles
Linked pathways: glutathione -> glutathione biosynthesis
Evidence in the reference record: experimental
References: PMID 16660609, 7937837, 1112810, 18768907

Summary (from the reference record of this pathway):
General background: Glutathione plays many important roles in plants. It helps maintain redox homeostasis, protects against photosynthetically-generated hydrogen peroxide, aids in the sequestration of xenobiotics and heavy metals, participates in cell cycle regulation, and contributes to the amino acid pools [PMID 18768907]. There is evidence that plants and animals share many similar enzymes involved in glutathione metabolism, however, they appear to employ these enzymes differently [PMID 18768907].

About the pathway: This pathway was identified in plants many years after the discovery of the γ-glutamyl cycle pathway. There are a few important differences that distinguish this pathway. First of all, it appears to occur within the cell and may not require the import of compounds from the extracellular space. Second, the γ-glutamyl cyclotransferase(s) in the plant pathway seem to act directly on glutathione, γ-glutamylcysteine, or other γ-glutamyl conjugates, so it does not require the activity of γ-glutamyl transpeptidases [PMID 18768907]. Glutathione is likely to be the primary target of GGC activity in Arabidopsis because γ-glutamylcysteine is present at much lower levels in cells and its concentration does not seem to strongly affect 5OP synthesis [PMID 18768907].

Many of the later steps of the pathway are conserved between the γ-glutamyl cycle variant and this pathway.

First, 5-oxoprolinase (5OPase) produces 5-oxoproline [PMID 18768907]. Similar experiments from other plants also confirm the presence of these enzymatic activities [PMID 7445678] [PMID 16660609] [PMID 11302195]. The final steps to close the cycle are carried out by glutamate-cysteine ligase and glutathione-synthase. The formation of the amide linkage between cysteine and glutamate is catalyzed by the glutamate-cysteine ligase; the reaction has been regarded as rate-limiting step in the formation of glutathione and was characterized in Arabidopsis thaliana [PMID 1112810] [PMID 7937837]. Glutathione synthetase is a physiological dimer and catalyzes the ATP-dependent conversion of L-γ-glutamylcysteine to glutathione. The enzyme has been found and characterized in Arabidopsis confirming its molecular function by recombinant expressed protein and functional complementation of glutathione synthase deficient heterologous organisms [PMID 8612643] [PMID 8914526] [PMID 15302873].

Interestingly, this pathway, and more specifically, 5OP, may be a significant contributor to glutamate pools in the leaves, flowers, and siliques (but not roots) of Arabidopsis plants [PMID 18768907].
